SPATA7: predicted functional interactions
Reactome functional interaction network. Organism: Homo sapiens.

- SPATA7 has a predicted functional interaction (classifier score) with NPHP4 (0.91), RPGR (0.91), RPGRIP1 (0.94).